Organism: Sorghum bicolor
Source: MapMan bin assignment (PLAZA 5.0)

Genes assigned to this bin (1):
- LOC8080148 (tyrosyl-DNA phosphodiesterase 1)

MapMan bin: DNA damage response > DNA-protein crosslink (DPC) repair > tyrosyl-DNA phosphodiesterase (TDP1)
Identifier: 14.10.1
Parent bin: DNA damage response > DNA-protein crosslink (DPC) repair
